Organism: Solanum tuberosum
Source: MapMan bin assignment (PLAZA 5.0)

Aminotransferase (6):
- LOC102590152 (probable aminotransferase TAT2)
- PGSC0003DMG400002037
- PGSC0003DMG400026819
- LOC102578536 (tyrosine aminotransferase-like)
- LOC102584172 (tyrosine aminotransferase-like)
- LOC102594104 (probable aminotransferase TAT2)

Homogentisate dioxygenase (1):
- LOC102579798 (homogentisate 1,2-dioxygenase)

Maleylacetoacetate isomerase (2):
- LOC102593841 (glutathione S-transferase zeta class-like)
- LOC102578149 (glutathione S-transferase zeta class-like)

Fumarylacetoacetate hydrolase (2):
LOC102598851, LOC102600793

MapMan bin: Amino acid metabolism > degradation > aromatic amino acid > tyrosine
Identifier: 4.2.8.4
Parent bin: Amino acid metabolism > degradation > aromatic amino acid
Child terms with annotated genes: Amino acid metabolism > degradation > aromatic amino acid > tyrosine > tyrosine aminotransferase (TAT) (6); Amino acid metabolism > degradation > aromatic amino acid > tyrosine > homogentisate dioxygenase (1); Amino acid metabolism > degradation > aromatic amino acid > tyrosine > maleylacetoacetate isomerase (2); Amino acid metabolism > degradation > aromatic amino acid > tyrosine > fumarylacetoacetate hydrolase (FAH) (2)
